One subsystem of AGORA2 Bacteroides cellulosilyticus ERR2221108, a genome-scale metabolic model of Bacteroides cellulosilyticus ERR2221108, version 2.01: 16 reactions and 20 genes.

1. 5-deoxyadenosine nuclosidase
   5-Deoxyadenosine + H2O → 5-deoxyribose + Adenine  (cytosol)

2. acetylglutamate kinase, EC 2.7.2.8
   N-acetyl-L-glutamate(2-) + ATP → N-acetyl-L-gamma-glutamyl phosphate(3-) + ADP  (cytosol)
   Genes: ERR2221108.contigs.RAST.CDS.1907
   MetaNetX MNXR382

3. N-acetylornithine carbamoyltransferase, EC 2.1.3.9
   N(2)-acetyl-L-ornithine + Carbamoyl phosphate → N-Acetyl-L-citrulline + phosphate  (cytosol)
   Genes: ERR2221108.contigs.RAST.CDS.4966
   MetaNetX MNXR8742

4. acetylornithine transaminase, EC 2.6.1.11
   N(2)-acetyl-L-ornithine + 2-Oxoglutarate ⇌ 2-acetamido-5-oxopentanoate + L-glutamate  (cytosol)
   Genes: ERR2221108.contigs.RAST.CDS.1667
   MetaNetX MNXR30610

5. glutamate 5-kinase, EC 2.7.2.11
   ATP + L-glutamate → ADP + L-Glutamate 5-phosphate  (cytosol)
   Genes: ERR2221108.contigs.RAST.CDS.4948
   MetaNetX MNXR32778

6. Glutamate-5-semialdehyde dehydrogenase, reversible, EC 1.2.1.41
   L-Glutamate 5-phosphate + H+ + NADPH ⇌ L-Glutamate 5-semialdehyde + NADP+ + phosphate  (cytosol)
   Genes: ERR2221108.contigs.RAST.CDS.4965
   MetaNetX MNXR2454

7. arginine decarboxylase, EC 4.1.1.19
   L-arginine + H+ → agmatinium(2+) + CO2  (cytosol)
   Genes: ERR2221108.contigs.RAST.CDS.1906
   MetaNetX MNXR778

8. Agmantine deiminase, EC 3.5.3.12
   agmatinium(2+) + H2O → N-Carbamoylputrescine + Ammonium  (cytosol)
   Genes: ERR2221108.contigs.RAST.CDS.5440
   MetaNetX MNXR81576

9. L-Erythro-4-Hydroxyglutamate:2-Oxoglutarate Aminotransferase, EC 2.6.1.1
   2-Oxoglutarate + erythro-4-hydroxy-L-glutamate(1-) → 4-hydroxy-2-oxoglutarate(2-) + L-glutamate  (cytosol)
   Genes: ERR2221108.contigs.RAST.CDS.837 or ERR2221108.contigs.RAST.CDS.894 or ERR2221108.contigs.RAST.CDS.3554 or ERR2221108.contigs.RAST.CDS.1438 or ERR2221108.contigs.RAST.CDS.679 or ERR2221108.contigs.RAST.CDS.198 or ERR2221108.contigs.RAST.CDS.293 or ERR2221108.contigs.RAST.CDS.452
   MetaNetX MNXR33771

10. 2-dehydro-3-deoxy-phosphogluconate aldolase, EC 4.1.2.14
   4-hydroxy-2-oxoglutarate(2-) ⇌ glyoxylate + Pyruvate  (cytosol)
   Genes: ERR2221108.contigs.RAST.CDS.2878 and ERR2221108.contigs.RAST.CDS.2878
   MetaNetX MNXR1487

11. methylthioadenosine nucleosidase, EC 3.2.2.16
   5-Methylthioadenosine + H2O → 5-Methylthio-D-ribose + Adenine  (cytosol)
   Genes: ERR2221108.contigs.RAST.CDS.4098 and ERR2221108.contigs.RAST.CDS.4098
   MetaNetX MNXR3638

12. ornithine cyclodeaminase, EC 4.3.1.12
   Ornithine → Ammonium + L-proline  (cytosol)
   Genes: ERR2221108.contigs.RAST.CDS.197
   MetaNetX MNXR83536

13. L-ProlineNADP+ 5-oxidoreductase, EC 1.5.1.2
   NADP+ + L-proline ⇌ 1-Pyrroline-5-carboxylate + 2 H+ + NADPH  (cytosol)
   Genes: ERR2221108.contigs.RAST.CDS.1666
   MetaNetX MNXR7299

14. L-ProlineNAD+ 5-Oxidoreductase, EC 1.5.1.2, 1.5.99.8
   NAD+ + L-proline → 1-Pyrroline-5-carboxylate + 2 H+ + NADH  (cytosol)
   Genes: ERR2221108.contigs.RAST.CDS.1666
   Rhea 14108; KEGG R01248; MetaNetX MNXR102303

15. Spermidine acetyltransferase, EC 2.3.1.57
   Acetyl-CoA + Spermidine → N(1)-acetylspermidinium(2+) + CoA + H+  (cytosol)
   Genes: ERR2221108.contigs.RAST.CDS.456
   MetaNetX MNXR104491

16. Spermidine acetyltransferase (N8), EC 2.3.1.57, 2.6.1.29
   Acetyl-CoA + Spermidine → CoA + H+ + N(8)-acetylspermidinium(2+)  (cytosol)
   Genes: ERR2221108.contigs.RAST.CDS.456
   MetaNetX MNXR104492

Subsystem: Arginine and proline metabolism